A KEGG organism pathway
Organism: Saccharothrix espanaensis (Prokaryotes > Bacteria > Actinomycetota > Saccharothrix)
Derived from the reference map by orthology, which does not show that the pathway is active here.

Genes
* rpoB (BN6_79520): DNA-directed RNA polymerase subunit beta [K03043; EC 2.7.7.6]
* BN6_79510: DNA-directed RNA polymerase subunit beta [K03046; EC 2.7.7.6]
* rpoA (BN6_79070): DNA-directed RNA polymerase subunit alpha [K03040; EC 2.7.7.6]
* rpoZ (BN6_63110): DNA-directed RNA polymerase, omega subunit [K03060; EC 2.7.7.6]

This pathway is RNA polymerase - Saccharothrix espanaensis.
KEGG pathway sesp03020
Class: Genetic Information Processing > Transcription
